A KEGG organism pathway
Organism: Blautia sp. SC05B48 (Prokaryotes > Bacteria > Clostridia > Blautia)
Derived from the reference map by orthology, which does not show that the pathway is active here.

## Reaction sequence 1
(1) 5-(2-Hydroxyethyl)-4-methylthiazole => 4-Methyl-5-(2-phosphooxyethyl)thiazole. ATP + 5-(2-Hydroxyethyl)-4-methylthiazole <=> ADP + 4-Methyl-5-(2-phosphooxyethyl)thiazole (R04448, EC 2.7.1.50). Catalysed by hydroxyethylthiazole kinase: EYS05_08145.
(2) New starting compound: 4-Amino-5-hydroxymethyl-2-methylpyrimidine => 4-Amino-2-methyl-5-(phosphooxymethyl)pyrimidine. ATP + 4-Amino-5-hydroxymethyl-2-methylpyrimidine <=> ADP + 4-Amino-2-methyl-5-(phosphooxymethyl)pyrimidine (R03471, EC 2.7.1.49). Catalysed by hydroxymethylpyrimidine/phosphomethylpyrimidine kinase: thiD (EYS05_15455).
(3) 4-Amino-2-methyl-5-(phosphooxymethyl)pyrimidine => 4-Amino-5-hydroxymethyl-2-methylpyrimidine diphosphate. ATP + 4-Amino-2-methyl-5-(phosphooxymethyl)pyrimidine <=> ADP + 4-Amino-5-hydroxymethyl-2-methylpyrimidine diphosphate (R04509, EC 2.7.4.7). Catalysed by hydroxymethylpyrimidine/phosphomethylpyrimidine kinase: thiD.
(4) 4-Amino-5-hydroxymethyl-2-methylpyrimidine diphosphate + 4-Methyl-5-(2-phosphooxyethyl)thiazole => Thiamin monophosphate. 4-Amino-5-hydroxymethyl-2-methylpyrimidine diphosphate + 4-Methyl-5-(2-phosphooxyethyl)thiazole <=> Diphosphate + Thiamin monophosphate (R03223, EC 2.5.1.3). Catalysed by thiamine-phosphate pyrophosphorylase: thiE (EYS05_08150).

## Reaction sequence 2 (genes listed for only part of it)
(1) Sulfur-carrier protein => Adenylyl-[sulfur-carrier protein]. Reaction R07459. No gene is listed for this step.
(2) Adenylyl-[sulfur-carrier protein] => Thiocarboxy-[sulfur-carrier protein]. [Enzyme]-S-sulfanylcysteine + Adenylyl-[sulfur-carrier protein] + Reduced acceptor <=> AMP + Thiocarboxy-[sulfur-carrier protein] + [Enzyme]-cysteine + Acceptor (R07461, EC 2.8.1.4). Catalysed by tRNA uracil 4-sulfurtransferase: thiI (EYS05_11395).
(3) New starting compound: L-Tyrosine => Iminoglycine. L-Tyrosine + S-Adenosyl-L-methionine + Reduced acceptor <=> Iminoglycine + 4-Cresol + 5'-Deoxyadenosine + L-Methionine + Acceptor (R10246, EC 4.1.99.19). Catalysed by 2-iminoacetate synthase: thiH (EYS05_06525).
(4) 1-Deoxy-D-xylulose 5-phosphate + Iminoglycine + Thiocarboxy-[sulfur-carrier protein] => 2-[(2R,5Z)-2-Carboxy-4-methylthiazol-5(2H)-ylidene]ethyl phosphate. 1-Deoxy-D-xylulose 5-phosphate + Iminoglycine + Thiocarboxy-[sulfur-carrier protein] <=> 2-[(2R,5Z)-2-Carboxy-4-methylthiazol-5(2H)-ylidene]ethyl phosphate + Sulfur-carrier protein + 2 H2O (R10247, EC 2.8.1.10). Catalysed by thiazole synthase: EYS05_06530.
(5) 2-[(2R,5Z)-2-Carboxy-4-methylthiazol-5(2H)-ylidene]ethyl phosphate => 2-(2-Carboxy-4-methylthiazol-5-yl)ethyl phosphate. Reaction R09977. No gene is listed for this step.
(6) New starting compound: Aminoimidazole ribotide => 4-Amino-2-methyl-5-(phosphooxymethyl)pyrimidine. Aminoimidazole ribotide + S-Adenosyl-L-methionine <=> 4-Amino-2-methyl-5-(phosphooxymethyl)pyrimidine + 5'-Deoxyadenosine + L-Methionine + Formate + CO (R03472, EC 4.1.99.17). Catalysed by phosphomethylpyrimidine synthase: thiC (EYS05_08670).
(7) 4-Amino-2-methyl-5-(phosphooxymethyl)pyrimidine => 4-Amino-5-hydroxymethyl-2-methylpyrimidine diphosphate. Reaction R04509 (thiD), as in step 3 of reaction sequence 1.
(8) 4-Amino-5-hydroxymethyl-2-methylpyrimidine diphosphate + 2-(2-Carboxy-4-methylthiazol-5-yl)ethyl phosphate => Thiamin monophosphate. 4-Amino-5-hydroxymethyl-2-methylpyrimidine diphosphate + 2-(2-Carboxy-4-methylthiazol-5-yl)ethyl phosphate <=> Thiamin monophosphate + Diphosphate + CO2 (R10712, EC 2.5.1.3). Catalysed by thiamine-phosphate pyrophosphorylase: thiE.
(9) Thiamin monophosphate => Thiamin diphosphate. Reaction R00617. No gene is listed for this step.

## Further reactions
- Thiamin monophosphate => Thiamine. Thiamin monophosphate + H2O <=> Thiamine + Orthophosphate (R02135, EC 3.1.3.100). Catalysed by ribosome biogenesis GTPase / thiamine phosphate phosphatase: rsgA (EYS05_09365).
- Thiamine => Thiamin diphosphate. ATP + Thiamine <=> AMP + Thiamin diphosphate (R00619, EC 2.7.6.2). Catalysed by thiamine pyrophosphokinase: EYS05_09375.
- Thiamin diphosphate => Thiamin monophosphate. Thiamin diphosphate + H2O <=> Thiamin monophosphate + Orthophosphate (R00615, EC 3.6.1.15, 3.6.1.-). Catalysed by nucleoside-triphosphatase: EYS05_07690; ribosome biogenesis GTPase / thiamine phosphate phosphatase: rsgA.
- Thiamin diphosphate => Thiamin triphosphate. Thiamin diphosphate + ADP <=> Thiamin triphosphate + AMP (R11319, EC 2.7.4.3). Catalysed by adenylate kinase: EYS05_10680.
- D-Glyceraldehyde 3-phosphate + Pyruvate => 1-Deoxy-D-xylulose 5-phosphate. Pyruvate + D-Glyceraldehyde 3-phosphate <=> 1-Deoxy-D-xylulose 5-phosphate + CO2 (R05636, EC 2.2.1.7). Catalysed by 1-deoxy-D-xylulose-5-phosphate synthase: EYS05_07030, dxs (EYS05_12680).
- [Enzyme]-cysteine + L-Cysteine => [Enzyme]-S-sulfanylcysteine. [Enzyme]-cysteine + L-Cysteine <=> [Enzyme]-S-sulfanylcysteine + L-Alanine (R07460, EC 2.8.1.7). Catalysed by cysteine desulfurase: nifS (EYS05_10980), EYS05_11390.

This pathway is Thiamine metabolism - Blautia sp. SC05B48.
KEGG pathway blab00730
Class: Metabolism > Metabolism of cofactors and vitamins

## Modules complete in this genome
- Thiamine salvage pathway, HMP/HET => TMP (M00899)
